Pathway: Carbapenem biosynthesis - Kroppenstedtia pulmonis
KEGG pathway kpul00332
Organism: Kroppenstedtia pulmonis (Prokaryotes > Bacteria > Bacilli > Kroppenstedtia)
Projected from a reference pathway through KEGG orthologs, so not all of it need apply to this organism.
Only part of this genome's gene assignments is listed here.
Class: Metabolism > Biosynthesis of other secondary metabolites

Reactions
- L-Glutamate => L-Glutamyl 5-phosphate. ATP + L-Glutamate <=> ADP + L-Glutamyl 5-phosphate (R00239, EC 2.7.2.11). Catalysed by glutamate 5-kinase: GXN76_06675.
